Organism: Caballeronia sordidicola. Proteins placed by automatic annotation (unreviewed entries).

Sub-pathway: N(2)-acetyl-L-ornithine from L-glutamate
Step 1 of 4: amino-acid N-acetyltransferase (EC 2.3.1.1). Genes: argA (AWB64_00404, A0A158EVF5), argA (BSU04_41055, A0A226WN12), argA (PAMC26510_00780, A0A242NAQ7)
  L-glutamate + acetyl-CoA = N-acetyl-L-glutamate + CoA + H(+) [RHEA:24292]
Step 1 of 4: amino-acid N-acetyltransferase (EC 2.3.1.1); glutamate N-acetyltransferase (EC 2.3.1.35). Genes: argJ (AWB64_05392, A0A158I2K5), argJ (BSU04_22465, A0A226WZ19), argJ (PAMC26510_28005, A0A242MCP1)
  L-glutamate + acetyl-CoA = N-acetyl-L-glutamate + CoA + H(+) [RHEA:24292]
  N(2)-acetyl-L-ornithine + L-glutamate = N-acetyl-L-glutamate + L-ornithine [RHEA:15349]
Step 2 of 4: acetylglutamate kinase (EC 2.7.2.8). Genes: argB (AWB64_01035, A0A158FCP2), argB (BSU04_46535, A0A226WJT4)
  N-acetyl-L-glutamate + ATP = N-acetyl-L-glutamyl 5-phosphate + ADP [RHEA:14629]
Step 3 of 4: N-acetyl-gamma-glutamyl-phosphate reductase (EC 1.2.1.38). Genes: argC (AWB64_00077, A0A158EPT8), argC (AWB64_04694, A0A158HKH7), argC (BSU04_43825, A0A226WN91), argC (BSU04_18940, A0A226X0X2), argC (PAMC26510_24515, A0A242MHL3), argC (PAMC26510_15225, A0A242MUB2)
  N-acetyl-L-glutamate 5-semialdehyde + phosphate + NADP(+) = N-acetyl-L-glutamyl 5-phosphate + NADPH + H(+) [RHEA:21588]
Step 4 of 4: acetylornithine transaminase (EC 2.6.1.11). Genes: argD (AWB64_02441, A0A158GA35), argD (AWB64_03695, A0A158GWJ1), argD (BSU04_28610, A0A226WW72), argD (BSU04_00375, A0A226XBM8), argD (PAMC26510_16920, A0A242MG21), argD (PAMC26510_21525, A0A242MMK4)
  N(2)-acetyl-L-ornithine + 2-oxoglutarate = N-acetyl-L-glutamate 5-semialdehyde + L-glutamate [RHEA:18049]

Sub-pathway: carbamoyl phosphate from bicarbonate
Step 1 of 1: carbamoyl-phosphate synthase (glutamine-hydrolyzing) (EC 6.3.5.5). Genes: carA (AWB64_02808, A0A158GGY0), carA (BSU04_03015, A0A226X9Q2), carA (PAMC26510_19015, A0A242MPW7)
  hydrogencarbonate + L-glutamine + 2 ATP + H2O = carbamoyl phosphate + L-glutamate + 2 ADP + phosphate + 2 H(+) [RHEA:18633]
  L-glutamine + H2O = L-glutamate + NH4(+) [RHEA:15889]
Step 1 of 1: carbamoyl-phosphate synthase (glutamine-hydrolyzing) (EC 6.3.5.5); carbamoyl-phosphate synthase (ammonia) (EC 6.3.4.16). Genes: carB (AWB64_02807, A0A158GHJ9), carB (BSU04_03010, A0A226X9N7), carB (PAMC26510_19020, A0A242MPX5)
  hydrogencarbonate + L-glutamine + 2 ATP + H2O = carbamoyl phosphate + L-glutamate + 2 ADP + phosphate + 2 H(+) [RHEA:18633]
  hydrogencarbonate + NH4(+) + 2 ATP = carbamoyl phosphate + 2 ADP + phosphate + 2 H(+) [RHEA:18029]

Sub-pathway: L-arginine from L-ornithine and carbamoyl phosphate
Step 1 of 3: ornithine carbamoyltransferase (EC 2.1.3.3). Genes: AWB64_05014 (A0A158HV39), BSU04_45980 (A0A226WKH9), PAMC26510_08770 (A0A242N2E8)
  carbamoyl phosphate + L-ornithine = L-citrulline + phosphate + H(+) [RHEA:19513]
Step 2 of 3: argininosuccinate synthase (EC 6.3.4.5). Genes: argG (AWB64_05013, A0A158HU14), argG (BSU04_45990, A0A226WKF5), argG (BSU04_18945, A0A226X0Y5), argG (PAMC26510_08775, A0A242N2Z1)
  L-citrulline + L-aspartate + ATP = 2-(N(omega)-L-arginino)succinate + AMP + diphosphate + H(+) [RHEA:10932]
Step 3 of 3: argininosuccinate lyase (EC 4.3.2.1). Genes: argH (AWB64_01761, A0A158FT71), argH (AWB64_03757, A0A158GXN6), argH (AWB64_04875, A0A158HPE2), argH (BSU04_28940, A0A226WVG3), argH (BSU04_12610, A0A226X4A6), argH (PAMC26510_31445, A0A242M9B6), PAMC26510_17020 (A0A242MSD8), argH (PAMC26510_09715, A0A242MZ09)
  2-(N(omega)-L-arginino)succinate = fumarate + L-arginine [RHEA:24020]

Not placed at a step:
Other members. Genes: argB (PAMC26510_12720, A0A242MX28)

Pathway: L-arginine biosynthesis (amino-acid biosynthesis) in Caballeronia sordidicola.
